Iron-sulfur cluster biosynthesis in Thauera aromatica K172

Class: Cofactor biosynthesis. Proteins placed by automatic annotation (unreviewed entries).

Member: cysteine desulfurase (EC 2.8.1.7). Genes: iscS (Tharo_2087, A0A2R4BNX8)
  (sulfur carrier)-H + L-cysteine = (sulfur carrier)-SH + L-alanine [RHEA:43892]
